Pathway: Virion - Flavivirus and Alphavirus - Crocuta crocuta (spotted hyena)
KEGG pathway ccru03264
Organism: Crocuta crocuta (spotted hyena) (Eukaryotes > Animals > Mammals > Carnivora)
Projected from a reference pathway through KEGG orthologs, so not all of it need apply to this organism.
Only part of this genome's gene assignments is listed here.
Class: Genetic Information Processing > Information processing in viruses

Genes
* TYRO3 (144231949): TYRO3 protein tyrosine kinase 3 [K05116; EC 2.7.10.1]
* CD209 (144216348): C-type lectin domain family 4 member L/M [K06563]
